Organism: Nonomuraea montanisoli. Proteins placed by automatic annotation (unreviewed entries).

Sub-pathway: UDP-N-acetyl-alpha-D-glucosamine from N-acetyl-alpha-D-glucosamine 1-phosphate
Step 1 of 1: UDP-N-acetylglucosamine diphosphorylase (EC 2.7.7.23); glucosamine-1-phosphate N-acetyltransferase (EC 2.3.1.157). Genes: glmU (HTZ77_28820, A0A7Y6M694)
  N-acetyl-alpha-D-glucosamine 1-phosphate + UTP + H(+) = UDP-N-acetyl-alpha-D-glucosamine + diphosphate [RHEA:13509]
  alpha-D-glucosamine 1-phosphate + acetyl-CoA = N-acetyl-alpha-D-glucosamine 1-phosphate + CoA + H(+) [RHEA:13725]

Pathway: UDP-N-acetyl-alpha-D-glucosamine biosynthesis (nucleotide-sugar biosynthesis) in Nonomuraea montanisoli.
